# Tyrosine metabolism - Corynebacterium imitans
KEGG pathway cii00350
Organism: Corynebacterium imitans (Prokaryotes > Bacteria > Actinomycetota > Corynebacterium)
Derived from the reference map by orthology, which does not show that the pathway is active here.
Only part of this genome's gene assignments is listed here.
Class: Metabolism > Amino acid metabolism

[Reactions]
  L-Tyrosine <=> 3-(4-Hydroxyphenyl)pyruvate. L-Tyrosine + 2-Oxoglutarate <=> 3-(4-Hydroxyphenyl)pyruvate + L-Glutamate (R00734, EC 2.6.1.9). Catalysed by histidinol-phosphate aminotransferase: CIMIT_03855, CIMIT_07965.
  3-Fumarylpyruvate => Pyruvate + Fumarate. 3-Fumarylpyruvate + H2O <=> Fumarate + Pyruvate (R01085, EC 3.7.1.5). Catalysed by acylpyruvate hydrolase: CIMIT_03835.
  4-Hydroxyphenylacetate => 3,4-Dihydroxyphenylacetate. 4-Hydroxyphenylacetate + Oxygen + NADH + H+ <=> 3,4-Dihydroxyphenylacetate + NAD+ + H2O (R02698, EC 1.14.14.9). Catalysed by 4-hydroxyphenylacetate 3-monooxygenase: CIMIT_11890.
  Succinate semialdehyde => Succinate. Succinate semialdehyde + NAD+ + H2O <=> Succinate + NADH + H+ (R00713, EC 1.2.1.16). Catalysed by succinate-semialdehyde dehydrogenase / glutarate-semialdehyde dehydrogenase: CIMIT_03170, CIMIT_03850, gabD2 (CIMIT_07525), CIMIT_08630.
  Succinate semialdehyde => Succinate. Succinate semialdehyde + NADP+ + H2O <=> Succinate + NADPH + H+ (R00714, EC 1.2.1.16, 1.2.1.79). Catalysed by succinate-semialdehyde dehydrogenase / glutarate-semialdehyde dehydrogenase: CIMIT_03170, CIMIT_03850, gabD2, CIMIT_08630.
  3-Hydroxyphenylacetate => 3,4-Dihydroxyphenylacetate. 3-Hydroxyphenylacetate + Oxygen + NADH + H+ <=> 3,4-Dihydroxyphenylacetate + NAD+ + H2O (R03299, EC 1.14.14.9). Catalysed by 4-hydroxyphenylacetate 3-monooxygenase: CIMIT_11890.
